Pathway: Cationic antimicrobial peptide (CAMP) resistance - Aestuariibaculum sp. YM273
KEGG pathway aest01503
Organism: Aestuariibaculum sp. YM273 (Prokaryotes > Bacteria > Bacteroidota > Aestuariibaculum)
The steps and any description are KEGG's general ones. This genome's genes are matched to them by orthology.
Class: Human Diseases > Drug resistance: antimicrobial

Cationic antimicrobial peptides (CAMPs) play an important role in host defense against microbial infection and are key components of the innate immune response. These are found among all classes of life ranging from prokaryotes to humans. In addition to the natural peptides, thousands of synthetic variants have been produced. CAMPs weaken the integrity of the bacterial inner and outer membranes and subsequently kill bacterial cells. On the other hand, bacteria have developed a number of mechanisms against CAMPs. These resistance mechanisms include decreased affinity to CAMPs by substitution of anionic cell surface constituents with cationic molecules; biosynthesis and crosslinking of cell envelope components; external trapping mechanisms that bind or neutralize the CAMPs by direct secretion of proteins, or the release of CAMPs binding molecules from the host cell surface; membrane efflux pumps; and production of peptidases.

Interactions and regulation (reference wiring, genes placed by orthology)
* RBH94_06550 [acrA]/RBH94_07750 [acrA]/RBH94_12545 [acrA] binds RBH94_06555 [acrB]/RBH94_07755 [acrB]/RBH94_12550 [acrB].
* The complex of RBH94_06550 [acrA]/RBH94_07750 [acrA]/RBH94_12545 [acrA] + RBH94_06555 [acrB]/RBH94_07755 [acrB]/RBH94_12550 [acrB] binds RBH94_00085 [tolC] group (RBH94_00085 [tolC], RBH94_07020 [tolC], RBH94_07410 [tolC], RBH94_12540 [tolC]).
* lpxA activates KDO2-lipid A.

Genes
* RBH94_11355: N-acetylmuramoyl-L-alanine amidase [K01448; EC 3.5.1.28]
* RBH94_01215: peptidylprolyl isomerase [K03767; EC 5.2.1.8]
* RBH94_10345: peptidylprolyl isomerase [K03767; EC 5.2.1.8]
* RBH94_15415: peptidylprolyl isomerase [K03767; EC 5.2.1.8]
* RBH94_06550: efflux RND transporter periplasmic adaptor subunit [K03585]
* RBH94_07750: efflux RND transporter periplasmic adaptor subunit [K03585]
* RBH94_12545: efflux RND transporter periplasmic adaptor subunit [K03585]
* RBH94_06555: efflux RND transporter permease subunit [K18138]
* RBH94_07755: efflux RND transporter permease subunit [K18138]
* RBH94_12550: efflux RND transporter permease subunit [K18138]
* RBH94_00085: TolC family protein [K12340]
* RBH94_07020: TolC family protein [K12340]
* RBH94_07410: TolC family protein [K12340]
* RBH94_12540: TolC family protein [K12340]
* lpxA (RBH94_13835): acyl-ACP--UDP-N-acetylglucosamine O-acyltransferase [K00677; EC 2.3.1.129]
